Pathway: Mismatch repair - Aquincola tertiaricarbonis
KEGG pathway ater03430
Organism: Aquincola tertiaricarbonis (Prokaryotes > Bacteria > Betaproteobacteria > Aquincola)
Derived from the reference map by orthology, which does not show that the pathway is active here.
Class: Genetic Information Processing > Replication and repair

[Genes]
mutS (MW290_22450): DNA mismatch repair protein MutS [K03555]
mutL (MW290_22330): DNA mismatch repair endonuclease MutL [K03572]
MW290_10685: ATP-dependent helicase [K03657; EC 5.6.2.4]
MW290_17635: UvrD-helicase domain-containing protein [K03657; EC 5.6.2.4]
sbcB (MW290_18400): exodeoxyribonuclease I [K01141; EC 3.1.11.1]
xseA (MW290_23140): exodeoxyribonuclease VII large subunit [K03601; EC 3.1.11.6]
xseB (MW290_17745): exodeoxyribonuclease VII small subunit [K03602; EC 3.1.11.6]
recJ (MW290_17535): single-stranded-DNA-specific exonuclease RecJ [K07462; EC 3.1.-.-]
MW290_05015: single-stranded DNA-binding protein [K03111]
ssb (MW290_15145): single-stranded DNA-binding protein [K03111]
MW290_25630: single-stranded DNA-binding protein [K03111]
dnaE (MW290_20870): DNA polymerase III subunit alpha [K02337; EC 2.7.7.7]
dnaN (MW290_14265): DNA polymerase III subunit beta [K02338; EC 2.7.7.7]
dnaX (MW290_25020): DNA polymerase III subunit gamma/tau [K02343; EC 2.7.7.7]
holA (MW290_29805): DNA polymerase III subunit delta [K02340; EC 2.7.7.7]
MW290_13195: DNA polymerase III subunit delta' [K02341; EC 2.7.7.7]
MW290_19355: 3'-5' exonuclease [K02342; EC 2.7.7.7]
dnaQ (MW290_26330): DNA polymerase III subunit epsilon [K02342; EC 2.7.7.7]
MW290_12210: DNA polymerase III subunit chi [K02339; EC 2.7.7.7]
ligA (MW290_19775): NAD-dependent DNA ligase LigA [K01972; EC 6.5.1.2]
MW290_12000: DNA adenine methylase [K06223; EC 2.1.1.72]
